L-lysine degradation via saccharopine pathway in Viridibacillus arvi

Class: Amino-acid degradation. Proteins placed by automatic annotation (unreviewed entries).

Sub-pathway: glutaryl-CoA from L-lysine
Step 6 of 6: dihydrolipoyllysine-residue succinyltransferase (EC 2.3.1.61). Genes: AMD00_10290 (A0A0M0LD18)
  N(6)-[(R)-dihydrolipoyl]-L-lysyl-[protein] + succinyl-CoA = N(6)-[(R)-S(8)-succinyldihydrolipoyl]-L-lysyl-[protein] + CoA [RHEA:15213]
